Organism: Antricoccus suffuscus. Proteins placed by automatic annotation (unreviewed entries).

Sub-pathway: alpha-ribazole from 5,6-dimethylbenzimidazole
Step 1 of 2: nicotinate-nucleotide--dimethylbenzimidazole phosphoribosyltransferase (EC 2.4.2.21). Genes: cobT (CLV47_108103, A0A2T0ZZN5)
  5,6-dimethylbenzimidazole + nicotinate beta-D-ribonucleotide = alpha-ribazole 5'-phosphate + nicotinate + H(+) [RHEA:11196]

Pathway: alpha-ribazole biosynthesis (nucleoside biosynthesis) in Antricoccus suffuscus.
